A KEGG organism pathway
Organism: Stutzerimonas zhaodongensis (Prokaryotes > Bacteria > other Gammaproteobacteria > Stutzerimonas)
Genes are placed on KEGG's reference pathway by orthology. The organism may not use every step.

Reaction sequence 1:
Step 1: L-Glutamate => L-Glutamyl 5-phosphate. ATP + L-Glutamate <=> ADP + L-Glutamyl 5-phosphate (R00239, EC 2.7.2.11). Catalysed by glutamate 5-kinase: proB (KQ248_00300).
Step 2: L-Glutamyl 5-phosphate => L-Glutamate 5-semialdehyde. L-Glutamate 5-semialdehyde + Orthophosphate + NADP+ <=> L-Glutamyl 5-phosphate + NADPH + H+ (R03313, EC 1.2.1.41). Catalysed by glutamate-5-semialdehyde dehydrogenase: KQ248_07685.
Step 3: L-Glutamate 5-semialdehyde <=> (S)-1-Pyrroline-5-carboxylate. L-Glutamate 5-semialdehyde <=> (S)-1-Pyrroline-5-carboxylate + H2O (R03314). Non-enzymatic.
Step 4: (S)-1-Pyrroline-5-carboxylate <=> L-Proline. L-Proline + NADP+ <=> (S)-1-Pyrroline-5-carboxylate + NADPH + H+ (R01251, EC 1.5.1.2). Catalysed by pyrroline-5-carboxylate reductase: KQ248_06540.

Reaction sequence 2:
Step 1: L-Proline => (S)-1-Pyrroline-5-carboxylate. L-Proline + Quinone <=> (S)-1-Pyrroline-5-carboxylate + Hydroquinone (R01253, EC 1.5.5.2). Catalysed by RHH-type transcriptional regulator, proline utilization regulon repressor / proline dehydrogenase / delta 1-pyrroline-5-carboxylate dehydrogenase: putA (KQ248_15280), putA (KQ248_20580).
Step 2: (S)-1-Pyrroline-5-carboxylate <=> L-Glutamate 5-semialdehyde. L-Glutamate 5-semialdehyde <=> (S)-1-Pyrroline-5-carboxylate + H2O (R03314). Non-enzymatic.
Step 3: L-Glutamate 5-semialdehyde => L-Glutamate. L-Glutamate 5-semialdehyde + NADP+ + H2O <=> L-Glutamate + NADPH + H+ (R13148, EC 1.2.1.88). Catalysed by RHH-type transcriptional regulator, proline utilization regulon repressor / proline dehydrogenase / delta 1-pyrroline-5-carboxylate dehydrogenase: putA.

Reaction sequence 3 (genes listed for only part of it):
Step 1: L-Arginine => Agmatine. L-Arginine <=> Agmatine + CO2 (R00566, EC 4.1.1.19). Catalysed by arginine decarboxylase: KQ248_16400; arginine decarboxylase: speA (KQ248_00210).
Step 2: Agmatine => Putrescine. Reaction R01157. No gene is listed for this step.
Step 3: New starting compound: S-Adenosyl-L-methionine => S-Adenosylmethioninamine. Reaction R00178. No gene is listed for this step.
Step 4: S-Adenosylmethioninamine + Putrescine => Spermidine. S-Adenosylmethioninamine + Putrescine <=> 5'-Methylthioadenosine + Spermidine (R01920, EC 2.5.1.16). Catalysed by spermidine synthase: speE (KQ248_16885).

Further reactions:
  N2-Succinyl-L-ornithine => N-Succinyl-L-glutamate 5-semialdehyde. N2-Succinyl-L-ornithine + 2-Oxoglutarate <=> N-Succinyl-L-glutamate 5-semialdehyde + L-Glutamate (R04217, EC 2.6.1.81). Catalysed by succinylornithine aminotransferase: KQ248_18310.
  N-Succinyl-L-glutamate => L-Glutamate. N-Succinyl-L-glutamate + H2O <=> L-Glutamate + Succinate (R00411, EC 3.5.1.96). Catalysed by succinylglutamate desuccinylase: KQ248_18300.
  gamma-L-Glutamylputrescine => gamma-Glutamyl-gamma-aminobutyraldehyde. gamma-L-Glutamylputrescine + H2O + Oxygen <=> gamma-Glutamyl-gamma-aminobutyraldehyde + Ammonia + Hydrogen peroxide (R07415, EC 1.4.3.-). Catalysed by gamma-glutamylputrescine oxidase: KQ248_01785, KQ248_13580.
  (S)-1-Pyrroline-5-carboxylate <=> L-Proline. L-Proline + NAD+ <=> (S)-1-Pyrroline-5-carboxylate + NADH + H+ (R01248, EC 1.5.1.2). Catalysed by pyrroline-5-carboxylate reductase: KQ248_06540.
  L-Ornithine => Putrescine. L-Ornithine <=> Putrescine + CO2 (R00670, EC 4.1.1.17). Catalysed by ornithine decarboxylase: KQ248_09515.
  4-Guanidinobutanal => 4-Guanidinobutanoate. 4-Guanidinobutanal + NAD+ + H2O <=> 4-Guanidinobutanoate + NADH + H+ (R03177, EC 1.2.1.54). Catalysed by 4-guanidinobutyraldehyde dehydrogenase / NAD-dependent aldehyde dehydrogenase: KQ248_05070.
  Agmatine => N-Carbamoylputrescine. Agmatine + H2O <=> N-Carbamoylputrescine + Ammonia (R01416, EC 3.5.3.12). Catalysed by agmatine deiminase: aguA (KQ248_05140).
  N-Carbamoylputrescine => Putrescine. N-Carbamoylputrescine + H2O <=> Putrescine + CO2 + Ammonia (R01152, EC 3.5.1.53). Catalysed by N-carbamoylputrescine amidase: aguB (KQ248_05145).
  4-Aminobutyraldehyde => 4-Aminobutanoate. 4-Aminobutyraldehyde + NAD+ + H2O <=> 4-Aminobutanoate + NADH + H+ (R02549, EC 1.2.1.-). Catalysed by 4-guanidinobutyraldehyde dehydrogenase / NAD-dependent aldehyde dehydrogenase: KQ248_05070.
  Putrescine => 4-Aminobutyraldehyde. Putrescine + Pyruvate <=> 4-Aminobutyraldehyde + L-Alanine (R08714, EC 2.6.1.113). Catalysed by putrescine---pyruvate transaminase: KQ248_05175.
  Carboxyspermidine => Spermidine. Carboxyspermidine <=> Spermidine + CO2 (R09081, EC 4.1.1.96). Catalysed by carboxynorspermidine decarboxylase: KQ248_10160.
  Creatinine <=> Creatine. Creatinine + H2O <=> Creatine (R01884, EC 3.5.2.10). Catalysed by creatinine amidohydrolase: KQ248_15130.
  Creatinine => N-Methylhydantoin. Creatinine + H2O <=> N-Methylhydantoin + Ammonia (R02922, EC 3.5.4.21). Catalysed by cytosine/creatinine deaminase: codA (KQ248_05000); cytosine/creatinine deaminase: KQ248_17435.
  L-Glutamate 5-semialdehyde => L-Glutamate. L-Glutamate 5-semialdehyde + NAD+ + H2O <=> L-Glutamate + NADH + H+ (R00245, EC 1.2.1.88). Catalysed by RHH-type transcriptional regulator, proline utilization regulon repressor / proline dehydrogenase / delta 1-pyrroline-5-carboxylate dehydrogenase: putA.
  (S)-1-Pyrroline-5-carboxylate => L-Glutamate. (S)-1-Pyrroline-5-carboxylate + NAD+ + 2 H2O <=> L-Glutamate + NADH + H+ (R00707, EC 1.2.1.88). Catalysed by RHH-type transcriptional regulator, proline utilization regulon repressor / proline dehydrogenase / delta 1-pyrroline-5-carboxylate dehydrogenase: putA.
  L-1-Pyrroline-3-hydroxy-5-carboxylate => Hydroxyproline. Hydroxyproline + NAD+ <=> L-1-Pyrroline-3-hydroxy-5-carboxylate + NADH + H+ (R03291, EC 1.5.1.2). Catalysed by pyrroline-5-carboxylate reductase: KQ248_06540.
  L-1-Pyrroline-3-hydroxy-5-carboxylate => Hydroxyproline. Hydroxyproline + NADP+ <=> L-1-Pyrroline-3-hydroxy-5-carboxylate + NADPH + H+ (R03293, EC 1.5.1.2). Catalysed by pyrroline-5-carboxylate reductase: KQ248_06540.
  L-4-Hydroxyglutamate semialdehyde => L-erythro-4-Hydroxyglutamate. L-erythro-4-Hydroxyglutamate + NADH + H+ <=> L-4-Hydroxyglutamate semialdehyde + NAD+ + H2O (R05051, EC 1.2.1.88). Catalysed by RHH-type transcriptional regulator, proline utilization regulon repressor / proline dehydrogenase / delta 1-pyrroline-5-carboxylate dehydrogenase: putA.
  L-erythro-4-Hydroxyglutamate => (4R)-4-Hydroxy-2-oxoglutarate. L-erythro-4-Hydroxyglutamate + 2-Oxoglutarate <=> (4R)-4-Hydroxy-2-oxoglutarate + L-Glutamate (R05052, EC 2.6.1.1). Catalysed by aspartate aminotransferase: KQ248_22315.
  L-1-Pyrroline-3-hydroxy-5-carboxylate => L-erythro-4-Hydroxyglutamate. L-1-Pyrroline-3-hydroxy-5-carboxylate + NAD+ + 2 H2O <=> L-erythro-4-Hydroxyglutamate + NADH + H+ (R04444, EC 1.2.1.88). Catalysed by RHH-type transcriptional regulator, proline utilization regulon repressor / proline dehydrogenase / delta 1-pyrroline-5-carboxylate dehydrogenase: putA.
  L-1-Pyrroline-3-hydroxy-5-carboxylate => L-erythro-4-Hydroxyglutamate. L-1-Pyrroline-3-hydroxy-5-carboxylate + NADP+ + 2 H2O <=> L-erythro-4-Hydroxyglutamate + NADPH + H+ (R04445, EC 1.2.1.88). Catalysed by RHH-type transcriptional regulator, proline utilization regulon repressor / proline dehydrogenase / delta 1-pyrroline-5-carboxylate dehydrogenase: putA.
  Peptide => L-Proline. Peptide + H2O <=> L-Proline + Peptide (R00135, EC 3.4.11.5). Catalysed by proline iminopeptidase: pip (KQ248_02680).
  Carboxynorspermidine => Norspermidine. Carboxynorspermidine <=> Norspermidine + CO2 (R09082, EC 4.1.1.96). Catalysed by carboxynorspermidine decarboxylase: KQ248_10160.

The pathway described above: Arginine and proline metabolism - Stutzerimonas zhaodongensis
KEGG pathway pzd00330
Class: Metabolism > Amino acid metabolism

Modules complete in this genome:
  Proline biosynthesis, glutamate => proline (M00015)
  Proline degradation, proline => glutamate (M00970)
